Organism: Parazoarcus communis. Proteins placed by automatic annotation (unreviewed entries).

Sub-pathway: AMP from ADP
Step 1 of 1: adenylate kinase (EC 2.7.4.3). Genes: adk (CEW83_08070, A0A2U8GNS4)
  AMP + ATP = 2 ADP [RHEA:12973]

Pathway: AMP biosynthesis via salvage pathway (purine metabolism) in Parazoarcus communis.
